L-threonine biosynthesis in Marinisporobacter balticus

Class: Amino-acid biosynthesis. Proteins placed by automatic annotation (unreviewed entries).

Sub-pathway: L-threonine from L-aspartate
Step 1 of 5: aspartate kinase (EC 2.7.2.4). Genes: EV214_1213 (A0A4R2KD71), EV214_10968 (A0A4R2KMB8), EV214_101123 (A0A4R2L705), EV214_12249 (A0A4V2SAE4)
  L-aspartate + ATP = 4-phospho-L-aspartate + ADP [RHEA:23776]
Step 2 of 5: aspartate-semialdehyde dehydrogenase (EC 1.2.1.11). Genes: asd (EV214_1214, A0A4R2KEL3), asd (EV214_12116, A0A4R2KLB2)
  L-aspartate 4-semialdehyde + phosphate + NADP(+) = 4-phospho-L-aspartate + NADPH + H(+) [RHEA:24284]
Step 3 of 5: homoserine dehydrogenase (EC 1.1.1.3). Genes: EV214_102203 (A0A4R2KXY1)
  L-homoserine + NADP(+) = L-aspartate 4-semialdehyde + NADPH + H(+) [RHEA:15761]
Step 4 of 5: homoserine kinase (EC 2.7.1.39). Genes: thrB (EV214_13015, A0A4R2KGV0)
  L-homoserine + ATP = O-phospho-L-homoserine + ADP + H(+) [RHEA:13985]
